Organism: Homo sapiens

Predicted complexes listed under this subunit:
- ZNF318, [this subunit] [hu.MAP3]
- IFNAR2, ZNF318, RBBP8, CASP8AP2, [this subunit] [hu.MAP3]

Subunit: KMT2B